Protein families (COGs) of one pathway or functional system:

- ArlA (COG1681): Archaellin (archaeal flagellin) ArlA/FlaB. Category: Cell motility. Found in 97 of 2296 genomes (most in Euryarchaeota 72, Crenarchaeota 12, Nitrososphaerota 6, Thermoplasmatota 4). PMID:25699024. PDB 5O4U
- ArlJ (COG1955): Archaellum membrane component ArlJ/FlaJ. Category: Cell motility. Found in 161 of 2296 genomes (most in Euryarchaeota 93, Crenarchaeota 29, Other_Archaea 18, Nitrososphaerota 9). PMID:25699024
- ArlH (COG2874): Archaellum ATP-binding component ArlH/FlaH. Category: Cell motility. Found in 98 of 2296 genomes (most in Euryarchaeota 71, Crenarchaeota 12, Nitrososphaerota 6, Thermoplasmatota 5). PMID:25699024. PDB 4YDS
- ArlD (COG3351): Archaellum component ArlD/ArlE/FlaD/FlaE. Category: Cell motility. Found in 67 of 2296 genomes (most in Euryarchaeota 59, Thermoplasmatota 4, Actinomycetota 3, Other_Archaea 1). PMID:25699024;32416640
- ArlC (COG3352): Archaellum component ArlC/FlaC. Category: Cell motility. Found in 33 of 2296 genomes (most in Euryarchaeota 30, Thermoplasmatota 3). PMID:25699024;32416640
- ArlF (COG3353): Archaellum component ArlF, ArlF/FlaF/FlaG flagellin family. Category: Cell motility. Found in 78 of 2296 genomes (most in Euryarchaeota 64, Other_Archaea 4, Thermoplasmatota 4, Crenarchaeota 3). PMID:25699024
- ArlG (COG3354): Archaellum component ArlG, ArlG/FlaF/FlaG flagellin family. Category: Cell motility. Found in 81 of 2296 genomes (most in Euryarchaeota 65, Crenarchaeota 7, Thermoplasmatota 5, Nitrososphaerota 3). PMID:25699024
- AbfR1 (COG3355): Transcriptional regulator of archaellar biosynthesis/biofilm formation AfbR. Category: Transcription, Cell motility. Found in 198 of 2296 genomes (most in Euryarchaeota 78, Crenarchaeota 19, Clostridia 19, Actinomycetota 18). PMID:23657363. PDB 2D1H
- ArnR (COG4742): Transcriptional regulator of archaellar expression ArnR. Category: Transcription, Cell motility. Found in 146 of 2296 genomes (most in Euryarchaeota 86, Crenarchaeota 16, Nitrososphaerota 9, Actinomycetota 8). PMID:23461567;25699024
- ArlK (COG6082): Pre-archaellin peptidase ArlK/FlaK/PibD, includes N-terminal A24 peptidase domain. Category: Cell motility. Found in 119 of 2296 genomes (most in Euryarchaeota 24, Clostridia 24, Actinomycetota 20, Planctomycetota 9). PMID:25699024;37334237. PDB 3S0X
- ArlX (COG6090): Archaellum component ArlX/FlaX, crenarchaea-specific. Category: Cell motility. Found in 5 of 2296 genomes (most in Crenarchaeota 5). PMID:22081969;24103130;26508112
- CheF (COG2469): Archaeal chemotaxis protein CheF. Category: Signal transduction mechanisms. Found in 59 of 2296 genomes (most in Euryarchaeota 58, Thermoplasmatota 1). PMID:35606361
- EarA (COG3373): Transcriptional regulator of archaellar operon. Category: Transcription, Cell motility. Found in 16 of 2296 genomes (most in Euryarchaeota 12, Thermoplasmatota 3, Other_Archaea 1). PMID:27314758
- TbsP (COG6084): Regulator of haloarchaeal motility, adhesion and cell morphology. Category: Transcription, Cell motility. Found in 59 of 2296 genomes (most in Euryarchaeota 59). PMID:38204420

These groups make up the pathway or system: Archaella.
